Organism: Homo sapiens
Evidence: text mining, prediction, high-throughput screens or automatic expansion of pathway diagrams; not curated as such by hand

Text-mined or predicted regulation:
1. Transcription factors without a cited paper, each regulates transcription of [this gene product]: CTCF, E2F4, EGR1, ETS1, FOS, STAT1 [PAZAR, DoRothEA confidence D]; EHF [JASPAR, ReMap, DoRothEA confidence C]; ELK1, SETDB1, SP2, TFDP1, ZBTB11 [ReMap, DoRothEA confidence D]; ZEB1 [ENCODE-proximal]

Intercellular roles and location: intracellular

Target: ZFP62
Identifier: Q8NB50
Protein name: Zinc finger protein 62 homolog